Glycolysis / Gluconeogenesis - Romboutsia ilealis
KEGG pathway ril00010
Organism: Romboutsia ilealis (Prokaryotes > Bacteria > Clostridia > Romboutsia)
Genes are placed on KEGG's reference pathway by orthology. The organism may not use every step.
Only part of this genome's gene assignments is listed here.
Class: Metabolism > Carbohydrate metabolism

## Glycolysis (Embden-Meyerhof pathway), glucose => pyruvate (module M00001, complete in this genome)
Step 1: alpha-D-Glucose => alpha-D-Glucose 6-phosphate. ATP + alpha-D-Glucose <=> ADP + alpha-D-Glucose 6-phosphate (R01786, EC 2.7.1.2). Catalysed by glucokinase: CRIB_1849.
Step 2: alpha-D-Glucose 6-phosphate <=> D-Fructose 6-phosphate (R13199, EC 5.3.1.9). Catalysed by glucose-6-phosphate isomerase: CRIB_140.
Step 3: D-Fructose 6-phosphate => D-Fructose 1,6-bisphosphate. ATP + D-Fructose 6-phosphate <=> ADP + D-Fructose 1,6-bisphosphate (R00756, EC 2.7.1.11). Catalysed by 6-phosphofructokinase 1: CRIB_104.
Step 4: D-Fructose 1,6-bisphosphate <=> Glycerone phosphate + D-Glyceraldehyde 3-phosphate (R01068, EC 4.1.2.13). Catalysed by fructose-bisphosphate aldolase, class II: CRIB_2223.
Step 5: Glycerone phosphate <=> D-Glyceraldehyde 3-phosphate. D-Glyceraldehyde 3-phosphate <=> Glycerone phosphate (R01015, EC 5.3.1.1). Catalysed by triosephosphate isomerase (TIM): CRIB_189.
Step 6: D-Glyceraldehyde 3-phosphate <=> 3-Phospho-D-glyceroyl phosphate. D-Glyceraldehyde 3-phosphate + Orthophosphate + NAD+ <=> 3-Phospho-D-glyceroyl phosphate + NADH + H+ (R01061, EC 1.2.1.12). Catalysed by glyceraldehyde 3-phosphate dehydrogenase (phosphorylating): CRIB_187.
Step 7: 3-Phospho-D-glyceroyl phosphate <=> 3-Phospho-D-glycerate. ATP + 3-Phospho-D-glycerate <=> ADP + 3-Phospho-D-glyceroyl phosphate (R01512, EC 2.7.2.3). Catalysed by phosphoglycerate kinase: CRIB_188.
Step 8: 3-Phospho-D-glycerate <=> 2-Phospho-D-glycerate. 2-Phospho-D-glycerate <=> 3-Phospho-D-glycerate (R01518, EC 5.4.2.12). Catalysed by 2,3-bisphosphoglycerate-independent phosphoglycerate mutase: CRIB_190.
Step 9: 2-Phospho-D-glycerate <=> Phosphoenolpyruvate. 2-Phospho-D-glycerate <=> Phosphoenolpyruvate + H2O (R00658, EC 4.2.1.11). Catalysed by enolase 1/2/3: CRIB_191.
Step 10: Phosphoenolpyruvate => Pyruvate. ATP + Pyruvate <=> ADP + Phosphoenolpyruvate (R00200, EC 2.7.1.40). Catalysed by pyruvate kinase: CRIB_105.

## Gluconeogenesis, oxaloacetate => fructose-6P (module M00003, complete in this genome)
Step 1: Oxaloacetate => Phosphoenolpyruvate. ATP + Oxaloacetate <=> ADP + Phosphoenolpyruvate + CO2 (R00341, EC 4.1.1.49). Catalysed by phosphoenolpyruvate carboxykinase (ATP): CRIB_1289.
Step 2: Phosphoenolpyruvate <=> 2-Phospho-D-glycerate. Reaction R00658 (CRIB_191), as in step 9 of module M00001.
Step 3: 2-Phospho-D-glycerate <=> 3-Phospho-D-glycerate. Reaction R01518 (CRIB_190), as in step 8 of module M00001.
Step 4: 3-Phospho-D-glycerate <=> 3-Phospho-D-glyceroyl phosphate. Reaction R01512 (CRIB_188), as in step 7 of module M00001.
Step 5: 3-Phospho-D-glyceroyl phosphate <=> D-Glyceraldehyde 3-phosphate. Reaction R01061 (CRIB_187), as in step 6 of module M00001.
Step 6: D-Glyceraldehyde 3-phosphate <=> Glycerone phosphate. Reaction R01015 (CRIB_189), as in step 5 of module M00001.
Step 7: Glycerone phosphate + D-Glyceraldehyde 3-phosphate <=> D-Fructose 1,6-bisphosphate. Reaction R01068 (CRIB_2223), as in step 4 of module M00001.
Step 8: D-Fructose 1,6-bisphosphate => D-Fructose 6-phosphate. D-Fructose 1,6-bisphosphate + H2O <=> D-Fructose 6-phosphate + Orthophosphate (R00762, EC 3.1.3.11). Catalysed by fructose-1,6-bisphosphatase II: CRIB_46; fructose-1,6-bisphosphatase III: CRIB_2020.

## Further reactions
  Pyruvate <=> Acetyl-CoA. 2 Reduced ferredoxin + Acetyl-CoA + CO2 + 2 H+ <=> 2 Oxidized ferredoxin + Pyruvate + CoA (R01196, EC 1.2.7.1). Catalysed by pyruvate-ferredoxin/flavodoxin oxidoreductase: CRIB_285.
  Enzyme N6-(dihydrolipoyl)lysine <=> Enzyme N6-(lipoyl)lysine. Enzyme N6-(dihydrolipoyl)lysine + NAD+ <=> Enzyme N6-(lipoyl)lysine + NADH + H+ (R07618, EC 1.8.1.4). Catalysed by dihydrolipoyl dehydrogenase: CRIB_2164.
  alpha-D-Glucose <=> beta-D-Glucose (R01602, EC 5.1.3.3). Catalysed by aldose 1-epimerase: CRIB_973.
  beta-D-Glucose => beta-D-Glucose 6-phosphate. ATP + beta-D-Glucose <=> ADP + beta-D-Glucose 6-phosphate (R01600, EC 2.7.1.2). Catalysed by glucokinase: CRIB_1849.
  alpha-D-Glucose 6-phosphate <=> beta-D-Glucose 6-phosphate (R02739, EC 5.3.1.9). Catalysed by glucose-6-phosphate isomerase: CRIB_140.
  alpha-D-Glucose 6-phosphate <=> beta-D-Fructose 6-phosphate (R02740, EC 5.3.1.9). Catalysed by glucose-6-phosphate isomerase: CRIB_140.
  (S)-Lactate <=> Pyruvate. (S)-Lactate + NAD+ <=> Pyruvate + NADH + H+ (R00703, EC 1.1.1.27). Catalysed by L-lactate dehydrogenase: CRIB_684.
  Ethanol <=> Acetaldehyde. Ethanol + NAD+ <=> Acetaldehyde + NADH + H+ (R00754, EC 1.1.1.1). Catalysed by acetaldehyde dehydrogenase / alcohol dehydrogenase: CRIB_2231.
  D-Glucose 1-phosphate <=> alpha-D-Glucose 6-phosphate (R00959, EC 5.4.2.2). Catalysed by phosphoglucomutase: CRIB_1251.
  D-Glucose => alpha-D-Glucose 6-phosphate. Protein N(pi)-phospho-L-histidine + D-Glucose <=> Protein histidine + alpha-D-Glucose 6-phosphate (R02738, EC 2.7.1.199). Catalysed by glucose PTS system EIICBA or EIICB component: CRIB_2017.
  Salicin 6-phosphate => beta-D-Glucose 6-phosphate. Salicin 6-phosphate + H2O <=> Salicyl alcohol + beta-D-Glucose 6-phosphate (R05134, EC 3.2.1.86). Catalysed by 6-phospho-beta-glucosidase: CRIB_805.
  Arbutin 6-phosphate => beta-D-Glucose 6-phosphate. Arbutin 6-phosphate + H2O <=> Hydroquinone + beta-D-Glucose 6-phosphate (R05133, EC 3.2.1.86). Catalysed by 6-phospho-beta-glucosidase: CRIB_805.

## Modules complete in this genome
  Glycolysis, core module involving three-carbon compounds (M00002)
  Gluconeogenesis, oxaloacetate => fructose-6P (M00003)
  Glycolysis (Embden-Meyerhof pathway), glucose => pyruvate (M00001)
  Pyruvate oxidation, pyruvate => acetyl-CoA (M00307)
